L-isoleucine biosynthesis in Leptospira hartskeerlii

Class: Amino-acid biosynthesis. Proteins placed by automatic annotation (unreviewed entries).

Sub-pathway: 2-oxobutanoate from L-threonine
Step 1 of 1: threonine ammonia-lyase (EC 4.3.1.19). Genes: ilvA (CH357_12515, A0A2M9XC33)
  L-threonine = 2-oxobutanoate + NH4(+) [RHEA:22108]

Sub-pathway: L-isoleucine from 2-oxobutanoate
Step 1 of 4: acetolactate synthase (EC 2.2.1.6). Genes: ilvB (CH357_12730, A0A2M9XBK6), CH357_12735 (A0A2M9XBN5), ilvB (CH357_04155, A0A2M9XG61)
  2 pyruvate + H(+) = (2S)-2-acetolactate + CO2 [RHEA:25249]
Step 2 of 4: ketol-acid reductoisomerase (NADP(+)) (EC 1.1.1.86); ketol-acid reductoisomerase [NAD(P)(+)] (EC 1.1.1.383). Genes: ilvC (CH357_01380, A0A2M9XI33)
  (2R)-2,3-dihydroxy-3-methylbutanoate + NADP(+) = (2S)-2-acetolactate + NADPH + H(+) [RHEA:22068]
  (2R,3R)-2,3-dihydroxy-3-methylpentanoate + NADP(+) = (S)-2-ethyl-2-hydroxy-3-oxobutanoate + NADPH + H(+) [RHEA:13493]
Step 3 of 4: dihydroxy-acid dehydratase (EC 4.2.1.9). Genes: ilvD (CH357_09675, A0A2M9XE13)
  (2R)-2,3-dihydroxy-3-methylbutanoate = 3-methyl-2-oxobutanoate + H2O [RHEA:24809]
  (2R,3R)-2,3-dihydroxy-3-methylpentanoate = (S)-3-methyl-2-oxopentanoate + H2O [RHEA:27694]
Step 4 of 4: branched-chain-amino-acid transaminase (EC 2.6.1.42). Genes: ilvE (CH357_00915, A0A2M9XHI7)
  L-isoleucine + 2-oxoglutarate = (S)-3-methyl-2-oxopentanoate + L-glutamate [RHEA:24801]
  L-valine + 2-oxoglutarate = 3-methyl-2-oxobutanoate + L-glutamate [RHEA:24813]
  L-leucine + 2-oxoglutarate = 4-methyl-2-oxopentanoate + L-glutamate [RHEA:18321]
